Methionine Metabolism in Peanut witches broom phytoplasma NTU2011
Subsystem of EMBL GEMs Peanut witches broom phytoplasma NTU2011, a genome-scale metabolic model of Peanut witches broom phytoplasma NTU2011. It holds 6 reactions and 2 genes.
The model file names no subsystems; reactions are grouped by the subsystem or pathway that their identifiers have in BiGG, VMH, KEGG or MetaCyc, so a group may be only a fragment of its pathway.

1. Adenosylhomocysteinase (AHCi), EC 3.3.1.1
   S-Adenosyl-L-homocysteine + H2O ⇌ Adenosine + L-Homocysteine  (cytosol)

2. METS (METS_1), EC 2.1.1.13
   5-Methyltetrahydrofolate + L-Homocysteine → L-Methionine + 5,6,7,8-Tetrahydrofolate  (cytosol)

3. Methionine adenosyltransferase (METAT), EC 2.5.1.6
   ATP + H2O + L-Methionine → S-Adenosyl-L-methionine + Phosphate + Diphosphate  (cytosol)
   Genes: WP_036690887.1 or WP_051049959.1

4. Cytosine 5 methyltransferase (CYTOM), EC 2.1.1.37
   S-Adenosyl-L-methionine + Cytosine ⇌ S-Adenosyl-L-homocysteine + H+ + 5-Methylcytosine  (cytosol)

5. Methionine oxidation (spontaneous) (METOX1s)
   Hydrogen peroxide + L-Methionine → H2O + L-Methionine Sulfoxide  (cytosol)
   Genes: none (spontaneous)

6. L-methionine-S-oxide reductase (METSOXR1), EC 1.8.4.14
   L-Methionine Sulfoxide + Reduced thioredoxin → H2O + L-Methionine + Oxidized thioredoxin  (cytosol)

Genes: WP_036690887.1, WP_051049959.1